# Non-homologous end-joining - Carassius auratus (goldfish)
KEGG pathway caua03450
Organism: Carassius auratus (goldfish) (Eukaryotes > Animals > Fishes > Cypriniformes)
Derived from the reference map by orthology, which does not show that the pathway is active here.
Class: Genetic Information Processing > Replication and repair

[Genes]
  dntt (113056613): DNA nucleotidylexotransferase-like [K00977; EC 2.7.7.31]
  113077836: DNA nucleotidylexotransferase-like [K00977; EC 2.7.7.31]
  113113209: DNA nucleotidylexotransferase-like [K00977; EC 2.7.7.31]
  113113212: DNA nucleotidylexotransferase-like [K00977; EC 2.7.7.31]
  poll (113044411): DNA polymerase lambda isoform X1 [K03512; EC 2.7.7.7, 4.2.99.-]
  polm (113110339): DNA-directed DNA\/RNA polymerase mu-like [K03513; EC 2.7.7.7]
  fen1 (113042331): flap endonuclease 1-like [K04799; EC 3.1.-.-]
  zgc:110269 (113045781): probable flap endonuclease 1 homolog [K04799; EC 3.1.-.-]
  113066095: flap endonuclease 1 [K04799; EC 3.1.-.-]
  113115561: probable flap endonuclease 1 homolog isoform X1 [K04799; EC 3.1.-.-]
  prkdc (113106164): DNA-dependent protein kinase catalytic subunit isoform X1 [K06642; EC 2.7.11.1]
  lig4 (113044376): DNA ligase 4 [K10777; EC 6.5.1.1]
  mre11a (113115242): double-strand break repair protein MRE11 [K10865]
  rad50 (113038304): DNA repair protein RAD50 [K10866; EC 3.6.-.-]
  113063874: DNA repair protein RAD50 [K10866; EC 3.6.-.-]
  xrcc6 (113111708): ATP-dependent DNA helicase 2 subunit 1 [K10884]
  xrcc5 (113108231): ATP-dependent DNA helicase 2 subunit 2 [K10885]
  113054600: DNA repair protein XRCC4-like [K10886]
  113050926: non-homologous end-joining factor 1 [K10980]
  nhej1 (113091504): non-homologous end-joining factor 1 [K10980]
